Organism: Spirodela polyrhiza
Source: MapMan bin assignment (PLAZA 5.0)

Genes assigned to this bin (1):
- Spipo7G0069200

MapMan bin: Cellular respiration > oxidative phosphorylation > NADH dehydrogenase complex > non-core modules > alpha subcomplex > component NDUFA2
Identifier: 2.4.1.4.1.2
Parent bin: Cellular respiration > oxidative phosphorylation > NADH dehydrogenase complex > non-core modules > alpha subcomplex
